# External stimuli response > symbiont > symbiosis signalling pathway > infection-specific kinase (RINRK)

Organism: Phyllostachys edulis
Source: MapMan bin assignment (PLAZA 5.0)

Genes assigned to this bin (2):
- PH02Gene28484
- PH02Gene05061

Identifier: 26.10.1.11
Parent bin: External stimuli response > symbiont > symbiosis signalling pathway
